Citrate cycle (TCA cycle) in unclassified Prevotella (metagenomic species pangenome msp_1994)
Subsystem of Gut microbiome atlas model msp_1994, a genome-scale metabolic model of unclassified Prevotella (metagenomic species pangenome msp_1994). It holds 10 reactions.
The model file names no subsystems; reactions are grouped by the subsystem or pathway that their identifiers have in BiGG, VMH, KEGG or MetaCyc, so a group may be only a fragment of its pathway.

- H+ + Oxalosuccinate → CO2 + 2-Oxoglutarate in the cytosol. Oxalosuccinate:NADP+ oxidoreductase (decarboxylating) (EC 1.1.1.42), no gene assigned.
- CoA + 2-Oxoglutarate + 2 Oxidizedferredoxin → CO2 + 2 H+ + Succinyl-CoA + 2 Reducedferredoxin in the cytosol. 2-oxoglutarate:ferredoxin oxidoreductase (decarboxylating) (EC 1.2.7.3), no gene assigned.
- NAD + L-Malate ⇌ NADH + Oxaloacetate + H+ in the cytosol. (S)-malate:NAD+ oxidoreductase (EC 1.1.1.37), no gene assigned.
- ATP + Pyruvate + H2CO3 ⇌ ADP + Phosphate + Oxaloacetate + H+ in the cytosol. Pyruvate:carbon-dioxide ligase (ADP-forming) (EC 6.4.1.1), no gene assigned.
- H2O + Acetyl-CoA + Oxaloacetate → CoA + H+ + Citrate in the cytosol. Citrate oxaloacetate-lyase ((pro-3S)-CH2COO- -> acetyl-CoA) (EC 2.3.3.1, 2.3.3.3, 4.1.3.7), no gene assigned.
- Citrate ⇌ H2O + cis-Aconitate in the cytosol. citrate hydro-lyase (EC 4.2.1.3, 4.2.1.4), no gene assigned.
- Isocitrate ⇌ H2O + cis-Aconitate in the cytosol. isocitrate hydro-lyase (EC 4.2.1.3), no gene assigned.
- L-Malate ⇌ H2O + Fumarate in the cytosol. (S)-Malate hydro-lyase (EC 4.2.1.2), no gene assigned.
- Succinate + Q ⇌ Fumarate + QH2 in the cytosol. Succinate:ubiquinone oxidoreductase (EC 1.3.5.1), no gene assigned.
- NADPH + H+ + Oxalosuccinate → NADP + Isocitrate in the cytosol. Isocitrate:NADP+ oxidoreductase (decarboxylating) (EC 1.1.1.42), no gene assigned.